Regulon: Potri.016G048500 targets
Species: Populus trichocarpa
Database: PlantRegMap
Method: promoter motif matches that lie in conserved elements or pass the FunTFBS conservation filter

Targets with a functional binding site (FunTFBS) (3):
Potri.001G112900 Potri.011G059300 Potri.017G126900

Targets with a motif in a conserved element (35):
Potri.018G042000, Potri.013G102600, Potri.012G025200, Potri.014G178200, Potri.002G119700, Potri.006G073800, Potri.005G071900, Potri.007G006400, Potri.002G124400, Potri.011G081300, Potri.004G129100, Potri.001G458600, Potri.014G006500, Potri.016G068200, Potri.016G078600, Potri.002G027800, Potri.008G117100, Potri.002G252000, Potri.012G026500, Potri.019G067500, Potri.005G141100, Potri.003G119700, Potri.009G106100, Potri.018G140900, Potri.009G127500,
Potri.017G141000, Potri.014G008500, Potri.001G101600, Potri.012G080300, Potri.006G143200, Potri.004G031900, Potri.012G065200, Potri.012G025600, Potri.006G005500, Potri.012G063500
